RNA polymerase in Alloacidobacterium dinghuense 4Y35

Genome GCF_014274465.1 (Acidobacteriota); 8 of 16 orthologous groups present.

- RpoA, DNA-directed RNA polymerase, alpha subunit/40 kD subunit (COG0202): H7849_RS17745 (WP_186741189.1, 365 aa)
- RpoB, DNA-directed RNA polymerase, beta subunit/140 kD subunit (COG0085): H7849_RS22625 (WP_186742734.1, 1493 aa)
- RpoC, DNA-directed RNA polymerase, beta' subunit/160 kD subunit (COG0086): H7849_RS22630 (WP_186742735.1, 1396 aa)
- RpoD, DNA-directed RNA polymerase, sigma subunit (sigma70/sigma32) (COG0568): H7849_RS22385 (WP_186742677.1, 562 aa)
- RpoE, DNA-directed RNA polymerase specialized sigma subunit, sigma24 family (COG1595): H7849_RS01585 (WP_251106534.1, 208 aa), H7849_RS01735 (WP_186743707.1, 206 aa), H7849_RS02920 (WP_186744008.1, 210 aa), H7849_RS03310 (WP_186744114.1, 174 aa), H7849_RS04645 (WP_186747198.1, 203 aa), H7849_RS04670 (WP_186744553.1, 236 aa), H7849_RS05705 (WP_186744874.1, 209 aa), H7849_RS06420 (WP_186745099.1, 185 aa), H7849_RS06690 (WP_186745156.1, 197 aa), H7849_RS08280 (WP_251106695.1, 218 aa), H7849_RS08515 (WP_186745687.1, 183 aa), H7849_RS08700 (WP_222439783.1, 219 aa), H7849_RS09215 (WP_186745905.1, 181 aa), H7849_RS10340 (WP_251106806.1, 185 aa), H7849_RS10775 (WP_186746410.1, 187 aa), H7849_RS10990 (WP_186746485.1, 179 aa), H7849_RS11290 (WP_186746573.1, 176 aa), H7849_RS11435 (WP_186746625.1, 184 aa), H7849_RS13060 (WP_251106251.1, 279 aa), H7849_RS13535 (WP_186739923.1, 208 aa), H7849_RS15005 (WP_186740368.1, 187 aa), H7849_RS15250 (WP_186740432.1, 190 aa), H7849_RS16020 (WP_186740659.1, 119 aa), H7849_RS16440 (WP_186740766.1, 192 aa), H7849_RS17570 (WP_186741124.1, 190 aa), H7849_RS17670 (WP_186741159.1, 302 aa), H7849_RS18525 (WP_251106349.1, 251 aa), H7849_RS19045 (WP_186741594.1, 191 aa), H7849_RS19915 (WP_251106370.1, 207 aa), H7849_RS21930 (WP_251106401.1, 280 aa), H7849_RS22075 (WP_186742582.1, 190 aa), H7849_RS22235 (WP_186742629.1, 197 aa), H7849_RS22240 (WP_186742631.1, 226 aa), H7849_RS22730 (WP_251106831.1, 198 aa)
- RpoN, DNA-directed RNA polymerase specialized sigma subunit, sigma54 homolog (COG1508): H7849_RS10570 (WP_186746346.1, 569 aa)
- RpoZ, DNA-directed RNA polymerase, subunit K/omega (COG1758): H7849_RS10540 (WP_186746334.1, 77 aa)
- FliA, DNA-directed RNA polymerase specialized sigma subunit (COG1191): H7849_RS09755 (WP_251106718.1, 288 aa)
Not found in this genome: RpoE (COG3343), RpoEps (COG5503), RpoF (COG1460), RPB5 (COG2012), RPB7 (COG1095), RPB9 (COG1594), RPB11 (COG1761), RPC10 (COG1996)
